A KEGG organism pathway
Organism: Perognathus longimembris pacificus (Pacific pocket mouse) (Eukaryotes > Animals > Mammals > Rodents)
The steps and any description are KEGG's general ones. This genome's genes are matched to them by orthology.

Reaction sequence 1 (genes listed for only part of it)
(1) L-Histidine => Urocanate. L-Histidine <=> Urocanate + Ammonia (R01168, EC 4.3.1.3). Catalysed by histidine ammonia-lyase: Hal (125359956).
(2) Urocanate => 4-Imidazolone-5-propanoate. 4-Imidazolone-5-propanoate <=> Urocanate + H2O (R02914, EC 4.2.1.49). Catalysed by urocanate hydratase: Uroc1 (125358859).
(3) 4-Imidazolone-5-propanoate => N-Formimino-L-glutamate. 4-Imidazolone-5-propanoate + H2O <=> N-Formimino-L-glutamate (R02288, EC 3.5.2.7). Catalysed by imidazolonepropionase: Amdhd1 (125360022).
(4) N-Formimino-L-glutamate => N-Formyl-L-glutamate. Reaction R02286. No gene is listed for this step.
(5) N-Formyl-L-glutamate => L-Glutamate. Reaction R00525. No gene is listed for this step.
  Alternative to steps 4-5: N-Formimino-L-glutamate <=> L-Glutamate. 5-Formiminotetrahydrofolate + L-Glutamate <=> Tetrahydrofolate + N-Formimino-L-glutamate (R02287, EC 2.1.2.5). Catalysed by glutamate formiminotransferase / formiminotetrahydrofolate cyclodeaminase: Ftcd (125351378).

Further reactions
  N(pi)-Methyl-L-histidine => beta-Alanyl-N(pi)-methyl-L-histidine. ATP + N(pi)-Methyl-L-histidine + beta-Alanine <=> ADP + Orthophosphate + beta-Alanyl-N(pi)-methyl-L-histidine (R03286, EC 6.3.2.11). Catalysed by carnosine synthase: Carns1 (125362629).
  beta-Alanyl-N(pi)-methyl-L-histidine => N(pi)-Methyl-L-histidine. beta-Alanyl-N(pi)-methyl-L-histidine + H2O <=> beta-Alanine + N(pi)-Methyl-L-histidine (R03288, EC 3.4.13.20). Catalysed by beta-Ala-His dipeptidase: Cndp1 (125363952).
  Imidazole-4-acetaldehyde => Imidazole-4-acetate. Imidazole-4-acetaldehyde + NAD+ + H2O <=> Imidazole-4-acetate + NADH + H+ (R04065, EC 1.2.1.3). Catalysed by aldehyde dehydrogenase (NAD+): Aldh16a1 (125339046), Aldh2 (125349114), Aldh1b1 (125356095), Aldh3a2 (125366155); aldehyde dehydrogenase family 9 member A1: Aldh9a1 (125360268); aldehyde dehydrogenase family 7 member A1: Aldh7a1 (125359006).
  N-Formyl-L-aspartate => L-Aspartate. N-Formyl-L-aspartate + H2O <=> Formate + L-Aspartate (R00526, EC 3.5.1.15). Catalysed by aspartoacylase: Aspa (125365192).
  L-Histidine => Carnosine. ATP + L-Histidine + beta-Alanine <=> ADP + Orthophosphate + Carnosine (R01164, EC 6.3.2.11). Catalysed by carnosine synthase: Carns1.
  Carnosine => L-Histidine. Carnosine + H2O <=> beta-Alanine + L-Histidine (R01166, EC 3.4.13.18, 3.4.13.20). Catalysed by beta-Ala-His dipeptidase: Cndp1; cytosolic nonspecific dipeptidase: Cndp2 (125364009).
  L-Histidine => Histamine. L-Histidine <=> Histamine + CO2 (R01167, EC 4.1.1.22). Catalysed by histidine decarboxylase: Hdc (125340282).
  Histamine => Imidazole-4-acetaldehyde. Histamine + Oxygen + H2O <=> Imidazole-4-acetaldehyde + Ammonia + Hydrogen peroxide (R02150, EC 1.4.3.22). Catalysed by diamine oxidase: Aoc1 (125345903).
  Histamine => N-Methylhistamine. S-Adenosyl-L-methionine + Histamine <=> S-Adenosyl-L-homocysteine + N-Methylhistamine (R02155, EC 2.1.1.8). Catalysed by histamine N-methyltransferase: Hnmt (125350724).
  N-Methylhistamine => Methylimidazole acetaldehyde. N-Methylhistamine + H2O + Oxygen <=> Methylimidazole acetaldehyde + Ammonia + Hydrogen peroxide (R04674, EC 1.4.3.22, 1.4.3.4). Catalysed by monoamine oxidase: 125343382, Maob (125343918); diamine oxidase: Aoc1.
  Methylimidazole acetaldehyde => Methylimidazoleacetic acid. Methylimidazole acetaldehyde + NAD+ + H2O <=> Methylimidazoleacetic acid + NADH + H+ (R04996, EC 1.2.1.5). Catalysed by aldehyde dehydrogenase (NAD(P)+): Aldh3b1 (125361318), 125361330, Aldh3a1 (125365555).
  Carnosine => beta-Alanyl-N(pi)-methyl-L-histidine. S-Adenosyl-L-methionine + Carnosine <=> S-Adenosyl-L-homocysteine + beta-Alanyl-N(pi)-methyl-L-histidine (R02144, EC 2.1.1.22). Catalysed by carnosine N-methyltransferase: Carnmt1 (125340598).

The pathway described above: Histidine metabolism - Perognathus longimembris pacificus (Pacific pocket mouse)
KEGG pathway plop00340
Class: Metabolism > Amino acid metabolism

Modules complete in this genome
  Histidine degradation, histidine => N-formiminoglutamate => glutamate (M00045)
